Tricarboxylic acid cycle in Blastopirellula marina

Class: Carbohydrate metabolism. Proteins placed by automatic annotation (unreviewed entries).

Sub-pathway: (S)-malate from fumarate
Step 1 of 1: fumarate hydratase (EC 4.2.1.2). Genes: aspA (C5Y96_14825, A0A2S8FEX6), aspA (C5Y98_15495, A0A2S8FN79), aspA (C5Y83_02095, A0A2S8G5I2), aspA (C5Y93_01440, A0A2S8GUF9)
  (S)-malate = fumarate + H2O [RHEA:12460]

Sub-pathway: isocitrate from oxaloacetate
Step 1 of 2: citrate synthase (unknown stereospecificity) (EC 2.3.3.16); citrate (Si)-synthase (EC 2.3.3.1). Genes: gltA (C5Y83_22720, A0A2S8FGH8), gltA (C5Y96_01330, A0A2S8G8L5), gltA (C5Y98_03355, A0A2S8GBF4)
  oxaloacetate + acetyl-CoA + H2O = citrate + CoA + H(+) [RHEA:16845]
Step 2 of 2: aconitate hydratase (EC 4.2.1.3); 2-methylisocitrate dehydratase (EC 4.2.1.99). Genes: acnA (C5Y98_26415, A0A2S8F6T6), acnA (C5Y96_11050, A0A2S8FMF5), acnA (C5Y83_05150, A0A2S8FZM2), acnA (C5Y93_20425, A0A2S8GIR2), acnA (C5Y93_14650, A0A2S8GLI9)
  citrate = D-threo-isocitrate [RHEA:10336]
  (2S,3R)-3-hydroxybutane-1,2,3-tricarboxylate = 2-methyl-cis-aconitate + H2O [RHEA:17941]

Sub-pathway: succinate from succinyl-CoA (ligase route)
Step 1 of 1: succinate--CoA ligase (ADP-forming) (EC 6.2.1.5); succinate--CoA ligase (GDP-forming) (EC 6.2.1.4). Genes: sucC (C5Y96_13180, A0A2S8FGJ4), sucD (C5Y96_13185, A0A2S8FGR9), sucD (C5Y83_18115, A0A2S8FJ27), sucC (C5Y83_18120, A0A2S8FJP9), sucC (C5Y98_18360, A0A2S8FLQ4), sucD (C5Y98_18365, A0A2S8FLR5), sucD (C5Y93_21105, A0A2S8GHV8), sucC (C5Y93_21100, A0A2S8GIA2), sucC (C5Y93_10525, A0A2S8GPN5), sucD (C5Y93_10530, A0A2S8GPQ2)
  succinate + ATP + CoA = succinyl-CoA + ADP + phosphate [RHEA:17661]
  GTP + succinate + CoA = succinyl-CoA + GDP + phosphate [RHEA:22120]

Not placed at a step:
Other members. Genes: aspA (C5Y98_13045, A0A2S8FTR8)
